Organism: Trichormus variabilis SAG 1403-4b. Proteins placed by automatic annotation (unreviewed entries).

Sub-pathway: GDP-L-fucose from GDP-alpha-D-mannose
Step 2 of 2: GDP-L-fucose synthase (EC 1.1.1.271). Genes: fcl (DSM107003_17410, A0A433UVM8)
  GDP-beta-L-fucose + NADP(+) = GDP-4-dehydro-alpha-D-rhamnose + NADPH + H(+) [RHEA:18885]

Pathway: GDP-L-fucose biosynthesis via de novo pathway (nucleotide-sugar biosynthesis) in Trichormus variabilis SAG 1403-4b.
